Pathway: Phenazine biosynthesis - Undibacterium sp. KW1
KEGG pathway und00405
Organism: Undibacterium sp. KW1 (Prokaryotes > Bacteria > Betaproteobacteria > Undibacterium)
Genes are placed on KEGG's reference pathway by orthology. The organism may not use every step.
Class: Metabolism > Biosynthesis of other secondary metabolites

## Reactions
  5-Methylphenazine-1-carboxylate => Pyocyanine. 5-Methylphenazine-1-carboxylate + NADH + Oxygen <=> Pyocyanine + NAD+ + CO2 + H2O (R11346, EC 1.14.13.218). Catalysed by 5-methylphenazine-1-carboxylate 1-monooxygenase: UNDKW_5855.
  Chorismate => Anthranilate. Chorismate + L-Glutamine <=> Anthranilate + Pyruvate + L-Glutamate (R00986, EC 4.1.3.27). Catalysed by anthranilate synthase component I: trpE (UNDKW_4835); anthranilate synthase component II: trpG (UNDKW_4836).
  Phenazine-1-carboxylate => 1-Hydroxyphenazine. Phenazine-1-carboxylate + NADH + Oxygen + H+ <=> 1-Hydroxyphenazine + NAD+ + CO2 + H2O (R11578, EC 1.14.13.218). Catalysed by 5-methylphenazine-1-carboxylate 1-monooxygenase: UNDKW_5855.

## Compounds on the reference map, across all species
Anthranilate; Chorismate; Pyocyanine; Octanoyl-CoA; Anthraniloyl-CoA; 2-Heptyl-3-hydroxy-quinolone; Phenazine-1,6-dicarboxylic acid; 2-Amino-2-deoxyisochorismate; (5S,6S)-6-Amino-5-hydroxycyclohexa-1,3-diene-1-carboxylate; (1R,6S)-6-Amino-5-oxocyclohex-2-ene-1-carboxylate; 2-Heptyl-4(1H)-quinolone; 5,10-Dihydrophenazine-1-carboxylate; 9-(Dimethylallyl)-5,10-dihydrophenazine-1-carboxylate; 5-Methylphenazine-1-carboxylate; (1R,6R)-1,4,5,5a,6,9-Hexahydrophenazine-1,6-dicarboxylate; (1R,10aS)-1,4,10,10a-Tetrahydrophenazine-1,6-dicarboxylate; (5aS)-5,5a-Dihydrophenazine-1,6-dicarboxylate; (1R,10aS)-1,4,10,10a-Tetrahydrophenazine-1-carboxylate; (10aS)-10,10a-Dihydrophenazine-1-carboxylate; (1R)-1,4,5,10-Tetrahydrophenazine-1-carboxylate; Phenazine-1-carboxylate; (2-Aminobenzoyl)acetyl-CoA; (2-Aminobenzoyl)acetate; (1R,5aS,6R)-4a-Hydroxy-1,4,4a,5,5a,6,9,10a-octahydrophenazine-1,6-dicarboxylate; 5,10-Dihydrophenazine-1,6-dicarboxylate; 5,10-Dihydrophenazine; Phenazine; 1-Hydroxyphenazine; S-Anthraniloyl-L-cysteinyl-protein; S-Octanoyl-L-cysteinyl-protein; 1-(2-Aminophenyl)decane-1,3-dione

## Related pathways
  Phenylalanine, tyrosine and tryptophan biosynthesis
